EIF5A hypusination in Plenodomus tracheiphilus IPT5

Class: Protein modification. Proteins placed by automatic annotation (unreviewed entries).

Member: deoxyhypusine monooxygenase (EC 1.14.99.29). Genes: LIA1 (T440DRAFT_464083, A0A6A7BJQ8)
  [eIF5A protein]-deoxyhypusine + AH2 + O2 = [eIF5A protein]-hypusine + A + H2O [RHEA:14101]
